AGORA2 Enterobacter cloacae ERR2221194: Plant polysaccharide degradation
Organism: Enterobacter cloacae ERR2221194
4 reactions and 1 gene.

reaction | equation | compartment | EC | gene rule | PMID
GALS3: a-galactosidase (melibiose) | H2O + Melibiose → D-Galactose + D-glucose | cytosol | 3.2.1.22 | ERR2221194.contigs.RAST.CDS.1510 | -
STYSGH: a-galactosidase (stachyose) | H2O + Stachyose ⇌ D-Galactose + Raffinose | cytosol | 3.2.1.22 | ERR2221194.contigs.RAST.CDS.1510 | -
RAFGH: Raffinose galactohydrolase | H2O + Raffinose → D-Galactose + Sucrose | cytosol | 3.2.1.22 | ERR2221194.contigs.RAST.CDS.1510 | -
SUCR: sucrose hydrolyzing enzyme | H2O + Sucrose → D-Fructose + D-glucose | cytosol | 3.2.1.26 | - | -